Organism: Halovibrio variabilis. Proteins placed by automatic annotation (unreviewed entries).

Sub-pathway: phenylpyruvate from prephenate
Step 1 of 1: prephenate dehydratase (EC 4.2.1.51); chorismate mutase (EC 5.4.99.5). Genes: HVA01_05170 (A0A511ULG3)
  prephenate + H(+) = 3-phenylpyruvate + CO2 + H2O [RHEA:21648]
  chorismate = prephenate [RHEA:13897]

Pathway: L-phenylalanine biosynthesis (amino-acid biosynthesis) in Halovibrio variabilis.
